Hydrogen sulfide biosynthesis in Thalassospira lohafexi

Class: Sulfur metabolism. Proteins placed by automatic annotation (unreviewed entries).

Sub-pathway: sulfite from sulfate
Step 1 of 3: sulfate adenylyltransferase (EC 2.7.7.4). Genes: cysD (COO92_17945, A0A2N3L229)
  sulfate + ATP + H(+) = adenosine 5'-phosphosulfate + diphosphate [RHEA:18133]
Step 1 of 3: sulfate adenylyltransferase (EC 2.7.7.4); adenylyl-sulfate kinase (EC 2.7.1.25). Genes: cysN (COO92_17940, A0A2N3L240)
  sulfate + ATP + H(+) = adenosine 5'-phosphosulfate + diphosphate [RHEA:18133]
  adenosine 5'-phosphosulfate + ATP = 3'-phosphoadenylyl sulfate + ADP + H(+) [RHEA:24152]
